beta-Alanine metabolism - Thermodesulfomicrobium sp. WS
KEGG pathway thew00410
Organism: Thermodesulfomicrobium sp. WS (Prokaryotes > Bacteria > Thermodesulfobacteriota > Thermodesulfomicrobium)
The steps and any description are KEGG's general ones. This genome's genes are matched to them by orthology.
Class: Metabolism > Metabolism of other amino acids

Reactions
beta-Alanine => Pantothenate. ATP + (R)-Pantoate + beta-Alanine <=> AMP + Diphosphate + Pantothenate (R02473, EC 6.3.2.1). Catalysed by pantoate--beta-alanine ligase: panC (TDMWS_13740).
L-Aspartate => beta-Alanine. L-Aspartate <=> beta-Alanine + CO2 (R00489, EC 4.1.1.11). Catalysed by aspartate 1-decarboxylase: panD (TDMWS_13730).

Compounds on the reference map, across all species
Acetyl-CoA; L-Aspartate; Malonyl-CoA; beta-Alanine; Propanoyl-CoA; Uracil; L-Histidine; 3-Oxopropanoate; Spermidine; 4-Aminobutanoate; Malonate; Carnosine; 5,6-Dihydrouracil; 4-Aminobutyraldehyde; Spermine; Propynoate; Pantothenate; Propenoyl-CoA; 1,3-Diaminopropane; 3-Hydroxypropanoate; N-Acetyl-beta-alanine; beta-Alanyl-N(pi)-methyl-L-histidine; beta-Alanyl-CoA; 3-Ureidopropionate; D-4'-Phosphopantothenate; Quinolinate; beta-Alanyl-L-arginine; beta-Alanyl-L-lysine; 3-Aminopropanal; 3-Hydroxypropionyl-CoA; beta-Nitropropanoate; 3-Aminopropiononitrile

Related pathways
Fatty acid biosynthesis; Pyrimidine metabolism; Alanine, aspartate and glutamate metabolism; Arginine and proline metabolism; Cyanoamino acid metabolism; Propanoate metabolism; Pantothenate and CoA biosynthesis
